Glutathione biosynthesis in Mesorhizobium tianshanense

Class: Sulfur metabolism. Proteins placed by automatic annotation (unreviewed entries).

Sub-pathway: glutathione from L-cysteine and L-glutamate
Step 2 of 2: glutathione synthase (EC 6.3.2.3). Genes: gshB (IQ26_06427, A0A562MV21), gshB (IQ26_01726, A0A562P6W0)
  gamma-L-glutamyl-L-cysteine + glycine + ATP = glutathione + ADP + phosphate + H(+) [RHEA:13557]
